Pathway: Biosynthesis of enediyne antibiotics - Nocardiopsis dassonvillei
KEGG pathway nda01059
Organism: Nocardiopsis dassonvillei (Prokaryotes > Bacteria > Actinomycetota > Nocardiopsis)
Derived from the reference map by orthology, which does not show that the pathway is active here.
Class: Metabolism > Metabolism of terpenoids and polyketides

Enediyne natural products are potent antitumor antibiotics produced by a variety of Actinomycetes. Enediyne has a unique structure consisting of three building blocks: aromatic, sugar and enediyne core. The enediyne core contains two acetylenic groups conjugated to a double bond in a 9- or 10-membered ring, and it is synthesized by an iterative type I polyketide synthase and other tailoring proteins. The 10-membered enediyne such as calicheamicin also contains an allylic trisulfide group, which acts as a trigger for diradical formation. This diagram shows the biosynthesis of C-1027, maduropeptin, neocarzinostatin, kedarcidin and calicheamicin. Some aromatic moieties are synthesized via iterative type I polyketide synthases, and others are derived from chorismate and aromatic amino acids such as tyrosine and azatyrosine. Finally, the aromatic and sugar building blocks are attached to the enediyne core by acyltransferases, condensation enzymes and glucosyltransferases.

Reactions:
  2-Hydroxy-5-methyl-1-naphthoate => 2,7-Dihydroxy-5-methyl-1-naphthoate. 2-Hydroxy-5-methyl-1-naphthoate + 2 Reduced ferredoxin + 2 H+ + Oxygen <=> 2,7-Dihydroxy-5-methyl-1-naphthoate + 2 Oxidized ferredoxin + H2O (R10796, EC 1.14.15.31). Catalysed by 2-hydroxy-5-methyl-1-naphthoate 7-hydroxylase: Ndas_2750, Ndas_4555.
  (S)-beta-Tyrosyl-[pcp] => (S)-3-Chloro-beta-tyrosyl-[pcp]. (S)-beta-Tyrosyl-[pcp] + FADH2 + Cl- + Oxygen + H+ <=> (S)-3-Chloro-beta-tyrosyl-[pcp] + FAD + 2 H2O (R11368, EC 1.14.19.-). Catalysed by flavin reductase: Ndas_1186.
  (R)-2-Aza-beta-tyrosyl-[pcp] => (R)-2-Aza-3-chloro-beta-tyrosyl-[pcp]. (R)-2-Aza-beta-tyrosyl-[pcp] + FADH2 + Cl- + Oxygen + H+ <=> (R)-2-Aza-3-chloro-beta-tyrosyl-[pcp] + FAD + 2 H2O (R11393, EC 1.14.19.-). Catalysed by flavin reductase: Ndas_1186.

Other genes on the map:
  Ndas_2691: Microsomal epoxide hydrolase [K21159]
